# Integrin signaling - Candida orthopsilosis
KEGG pathway cot04518
Organism: Candida orthopsilosis (Eukaryotes > Fungi > Ascomycetes > Pichiomycetes)
Derived from the reference map by orthology, which does not show that the pathway is active here.

[Genes]
CORT_0A06380: Rac1 G-protein [K04392]
CORT_0A06630: Cdc42 Rho-type GTPase [K04393]
CORT_0A10480: hypothetical protein [K03083; EC 2.7.11.26]
CORT_0C05780: Tor1 protein [K07203; EC 2.7.11.1]
